EMBL GEMs Actinopolymorpha singaporensis DSM 22024: Membrane bioenergetics
Organism: Actinopolymorpha singaporensis DSM 22024
3 reactions and 3 genes.
The model file names no subsystems; reactions are grouped by the subsystem or pathway that their identifiers have in BiGG, VMH, KEGG or MetaCyc, so a group may be only a fragment of its pathway.

reaction | equation | compartment | EC | gene rule | PMID
FMNRy: FMN reductase  NADPH dependent | FMN + H+ + Nicotinamide adenine dinucleotide phosphate - reduced => Nicotinamide adenine dinucleotide phosphate + Flavin mononucleotide reduced | cytosol | - | - | -
NADH4: NADH dehydrogenase  Menaquinone 7  no proton | H+ + Nicotinamide adenine dinucleotide - reduced + Menaquinone 7 => Nicotinamide adenine dinucleotide + Menaquinol 7 | cytosol | - | WP_092656923.1 | -
NTR3B: Nitrate reductase | 2 H+ [cytosol] + Nitrate [cytosol] + Menaquinol 7 [cytosol] => H2O [cytosol] + Nitrite [cytosol] + 2 H+ [extracellular space] + Menaquinone 7 [cytosol] | several | - | WP_092656898.1 and WP_092658466.1 | -

Genes: WP_092656923.1, WP_092656898.1, WP_092658466.1